Organism: Hansschlegelia quercus. Proteins placed by automatic annotation (unreviewed entries).

Sub-pathway: 1-deoxy-D-xylulose 5-phosphate from D-glyceraldehyde 3-phosphate and pyruvate
Step 1 of 1: 1-deoxy-D-xylulose-5-phosphate synthase (EC 2.2.1.7). Genes: dxs (EYR15_01410, A0A4Q9GKV0)
  D-glyceraldehyde 3-phosphate + pyruvate + H(+) = 1-deoxy-D-xylulose 5-phosphate + CO2 [RHEA:12605]

Pathway: 1-deoxy-D-xylulose 5-phosphate biosynthesis (metabolic intermediate biosynthesis) in Hansschlegelia quercus.
